Organism: Prevotella heparinolytica. Proteins placed by automatic annotation (unreviewed entries).

Sub-pathway: L-glutamate 5-semialdehyde from L-glutamate
Step 1 of 2: glutamate 5-kinase (EC 2.7.2.11). Genes: proB (EII33_01410, A0A3P2ADF2)
  L-glutamate + ATP = L-glutamyl 5-phosphate + ADP [RHEA:14877]
Step 2 of 2: glutamate-5-semialdehyde dehydrogenase (EC 1.2.1.41). Genes: proA (EII33_01405, A0A3P2ACC8)
  L-glutamate 5-semialdehyde + phosphate + NADP(+) = L-glutamyl 5-phosphate + NADPH + H(+) [RHEA:19541]

Sub-pathway: L-proline from L-glutamate 5-semialdehyde
Step 1 of 1: pyrroline-5-carboxylate reductase (EC 1.5.1.2). Genes: proC (EII33_01345, A0A3P2AE60)
  L-proline + NADP(+) = (S)-1-pyrroline-5-carboxylate + NADPH + 2 H(+) [RHEA:14109]
  L-proline + NAD(+) = (S)-1-pyrroline-5-carboxylate + NADH + 2 H(+) [RHEA:14105]

Pathway: L-proline biosynthesis (amino-acid biosynthesis) in Prevotella heparinolytica.
